abscisic acid biosynthesis

Organism: Manihot esculenta
Source: CassavaCyc enzyme list, placed on PMN pathways by enzyme name (computationally predicted pathway/genome database)

Reaction steps:
1. violaxanthin => trans-neoxanthin (EC 5.3.99.9; RXN1F-155)
   enzyme: neoxanthin synthase, encoded by Manes.02G068600
2. trans-neoxanthin => 9'-cis-neoxanthin (EC 5.2.1; RXN-8074)
   no enzyme is linked to this step in the database
3. 9'-cis-neoxanthin + dioxygen => 2-cis,4-trans-xanthoxin + (3S,5R,6R)-3,5-dihydroxy-6,7-didehydro-5,6-dihydro-12'-apo-β-caroten-12'-al (EC 1.13.11.51; RXN-698)
   enzyme: 9-cis-epoxycarotenoid dioxygenase, encoded by Manes.15G102000, Manes.15G122400, Manes.15G183500, Manes.03G057750, Manes.03G057900, Manes.03G058000, Manes.16G076200, Manes.03G083500, Manes.12G119301, Manes.03G150400, Manes.17G071200, Manes.13G114801, Manes.15G050500
4. 2-cis,4-trans-xanthoxin + NAD+ => (+)-cis-abscisic aldehyde + NADH + H+ (EC 1.1.1.288; 1.1.1.288-RXN)
   enzyme: xanthoxin dehydrogenase, encoded by Manes.15G140600, Manes.11G003075, Manes.11G077300, Manes.09G113700, Manes.04G164700
5. (+)-cis-abscisic aldehyde + H2O + dioxygen => H+ + 2-cis-abscisate + hydrogen peroxide (EC 1.2.3.14; 1.2.3.14-RXN)
   no enzyme is linked to this step in the database

Genes (19): Manes.02G068600, Manes.15G102000, Manes.15G122400, Manes.15G183500, Manes.03G057750, Manes.03G057900, Manes.03G058000, Manes.16G076200, Manes.03G083500, Manes.12G119301, Manes.03G150400, Manes.17G071200, Manes.13G114801, Manes.15G050500, Manes.15G140600, Manes.11G003075, Manes.11G077300, Manes.09G113700, Manes.04G164700

Identifier: PWY-695
Synonyms: ABA synthesis
Pathway class: Abscisic Acid Biosynthesis
Linked pathways: 2-cis-abscisate -> abscisic acid degradation to phaseic acid -> abscisic acid degradation by glucosylation
Expected taxonomic range: Embryophyta
Evidence in the reference record: experimental
References: PMID 15862093, 12692318

Summary (from the reference record of this pathway):
Abscisic acid was initially thought to induce abscission of leaves. Now, however, abscission is known to be regulated by ethylene. Accumulation of ABA during seed development has been associated with maturation of the seed, development of desiccation tolerance and suppression of vivipary. Rapid increases of ABA has also been linked to water stress-induced closure of stomata. (Buchanan et al, Biochemistry and Molecular Biology of Plants).
